IMP biosynthesis via de novo pathway in Streptomyces scabichelini

Class: Purine metabolism. Proteins placed by automatic annotation (unreviewed entries).

Sub-pathway: IMP from 5-formamido-1-(5-phospho-D-ribosyl)imidazole-4-carboxamide
Step 1 of 1: IMP cyclohydrolase (EC 3.5.4.10); phosphoribosylaminoimidazolecarboxamide formyltransferase (EC 2.1.2.3). Genes: purH (G5C60_45185, A0A6G4VKG2)
  IMP + H2O = 5-formamido-1-(5-phospho-D-ribosyl)imidazole-4-carboxamide [RHEA:18445]
  (6R)-10-formyltetrahydrofolate + 5-amino-1-(5-phospho-beta-D-ribosyl)imidazole-4-carboxamide = 5-formamido-1-(5-phospho-D-ribosyl)imidazole-4-carboxamide + (6S)-5,6,7,8-tetrahydrofolate [RHEA:22192]

Sub-pathway: N(1)-(5-phospho-D-ribosyl)glycinamide from 5-phospho-alpha-D-ribose 1-diphosphate
Step 1 of 2: amidophosphoribosyltransferase (EC 2.4.2.14). Genes: purF (G5C60_35670, A0A6G4VF98)
  5-phospho-beta-D-ribosylamine + L-glutamate + diphosphate = 5-phospho-alpha-D-ribose 1-diphosphate + L-glutamine + H2O [RHEA:14905]
Step 2 of 2: phosphoribosylamine--glycine ligase (EC 6.3.4.13). Genes: purD (G5C60_49880, A0A6G4VMR5)
  5-phospho-beta-D-ribosylamine + glycine + ATP = N(1)-(5-phospho-beta-D-ribosyl)glycinamide + ADP + phosphate + H(+) [RHEA:17453]

Sub-pathway: N(2)-formyl-N(1)-(5-phospho-D-ribosyl)glycinamide from N(1)-(5-phospho-D-ribosyl)glycinamide (10-formyl THF route)
Step 1 of 1: phosphoribosylglycinamide formyltransferase 1 (EC 2.1.2.2). Genes: purN (G5C60_45180, A0A6G4VK96)
  N(1)-(5-phospho-beta-D-ribosyl)glycinamide + (6R)-10-formyltetrahydrofolate = N(2)-formyl-N(1)-(5-phospho-beta-D-ribosyl)glycinamide + (6S)-5,6,7,8-tetrahydrofolate + H(+) [RHEA:15053]

Sub-pathway: 5-amino-1-(5-phospho-D-ribosyl)imidazole from N(2)-formyl-N(1)-(5-phospho-D-ribosyl)glycinamide
Step 1 of 2: phosphoribosylformylglycinamidine synthase (EC 6.3.5.3). Genes: purL (G5C60_35655, A0A6G4VFY6), purS (G5C60_35645, A0A6G4VGA1)
  N(2)-formyl-N(1)-(5-phospho-beta-D-ribosyl)glycinamide + L-glutamine + ATP + H2O = 2-formamido-N(1)-(5-O-phospho-beta-D-ribosyl)acetamidine + L-glutamate + ADP + phosphate + H(+) [RHEA:17129]
Step 1 of 2: phosphoribosylformylglycinamidine synthase (EC 6.3.5.3); glutaminase (EC 3.5.1.2). Genes: purQ (G5C60_35650, A0A6G4VG73)
  N(2)-formyl-N(1)-(5-phospho-beta-D-ribosyl)glycinamide + L-glutamine + ATP + H2O = 2-formamido-N(1)-(5-O-phospho-beta-D-ribosyl)acetamidine + L-glutamate + ADP + phosphate + H(+) [RHEA:17129]
  L-glutamine + H2O = L-glutamate + NH4(+) [RHEA:15889]
Step 2 of 2: phosphoribosylformylglycinamidine cyclo-ligase (EC 6.3.3.1). Genes: purM (G5C60_35675, A0A6G4VFD4)
  2-formamido-N(1)-(5-O-phospho-beta-D-ribosyl)acetamidine + ATP = 5-amino-1-(5-phospho-beta-D-ribosyl)imidazole + ADP + phosphate + H(+) [RHEA:23032]

Sub-pathway: 5-amino-1-(5-phospho-D-ribosyl)imidazole-4-carboxylate from 5-amino-1-(5-phospho-D-ribosyl)imidazole (N5-CAIR route)
Step 1 of 2: 5-(carboxyamino)imidazole ribonucleotide synthase (EC 6.3.4.18). Genes: purK (G5C60_45815, A0A6G4VLQ2)
  5-amino-1-(5-phospho-beta-D-ribosyl)imidazole + hydrogencarbonate + ATP = 5-carboxyamino-1-(5-phospho-D-ribosyl)imidazole + ADP + phosphate + 2 H(+) [RHEA:19317]
Step 2 of 2: 5-(carboxyamino)imidazole ribonucleotide mutase (EC 5.4.99.18). Genes: purE (G5C60_45820, A0A6G4VL68)
  5-carboxyamino-1-(5-phospho-D-ribosyl)imidazole + H(+) = 5-amino-1-(5-phospho-D-ribosyl)imidazole-4-carboxylate [RHEA:13193]

Sub-pathway: 5-amino-1-(5-phospho-D-ribosyl)imidazole-4-carboxamide from 5-amino-1-(5-phospho-D-ribosyl)imidazole-4-carboxylate
Step 1 of 2: phosphoribosylaminoimidazolesuccinocarboxamide synthase (EC 6.3.2.6). Genes: purC (G5C60_35600, A0A6G4VG86)
  5-amino-1-(5-phospho-D-ribosyl)imidazole-4-carboxylate + L-aspartate + ATP = (2S)-2-[5-amino-1-(5-phospho-beta-D-ribosyl)imidazole-4-carboxamido]succinate + ADP + phosphate + 2 H(+) [RHEA:22628]
Step 2 of 2: adenylosuccinate lyase (EC 4.3.2.2). Genes: G5C60_28540 (A0A6G4VBK9)
  (2S)-2-[5-amino-1-(5-phospho-beta-D-ribosyl)imidazole-4-carboxamido]succinate = 5-amino-1-(5-phospho-beta-D-ribosyl)imidazole-4-carboxamide + fumarate [RHEA:23920]
  N(6)-(1,2-dicarboxyethyl)-AMP = fumarate + AMP [RHEA:16853]

Sub-pathway: formate from 10-formyl-5,6,7,8-tetrahydrofolate
Step 1 of 1: formyltetrahydrofolate deformylase (EC 3.5.1.10). Genes: purU (G5C60_43570, A0A6G4VKI7)
  (6R)-10-formyltetrahydrofolate + H2O = (6S)-5,6,7,8-tetrahydrofolate + formate + H(+) [RHEA:19833]
